Mycobactin biosynthesis in Streptomyces chartreusis

Class: Siderophore biosynthesis. Proteins placed by automatic annotation (unreviewed entries).

Other members. Genes: HUT05_13075 (A0A7H8T5G2), HUT05_25490 (A0A7H8TA85), HUT05_30765 (A0A7H8TDA2)
